Path2Models BMID000000141663: Zeatin biosynthesis
Organism: Cronobacter turicensis (strain DSM 18703 / LMG 23827 / z3032)
1 reaction and 1 gene.
The model assigns no subsystems; reactions are grouped by the KEGG pathway of their KEGG reaction, so a group may be only a fragment of its pathway. Arrows are two-way because the pipeline did not curate directions.

1. delta2-isopentenyl-diphosphate:tRNA isopentenyltransferase, EC 2.5.1.75, 2.5.1.8
   Dimethylallyl diphosphate + polynucleotide ⇌ diphosphate(3-) + tRNA containing 6-isopentenyladenosine  (intracellular)
   Genes: CTU_36890
   KEGG R01122